Tetrahydrofolate interconversion in Candidatus Enterovibrio escicola

Class: One-carbon metabolism. Proteins placed by automatic annotation (unreviewed entries).

Member: glycine hydroxymethyltransferase (EC 2.1.2.1). Genes: glyA (BTN49_2738, A0A2A5T0Q2)
  (6R)-5,10-methylene-5,6,7,8-tetrahydrofolate + glycine + H2O = (6S)-5,6,7,8-tetrahydrofolate + L-serine [RHEA:15481]
Member: methenyltetrahydrofolate cyclohydrolase (EC 3.5.4.9); methylenetetrahydrofolate dehydrogenase (NADP(+)) (EC 1.5.1.5). Genes: folD (BTN49_2671, A0A2A5T0F6)
  (6R)-5,10-methenyltetrahydrofolate + H2O = (6R)-10-formyltetrahydrofolate + H(+) [RHEA:23700]
  (6R)-5,10-methylene-5,6,7,8-tetrahydrofolate + NADP(+) = (6R)-5,10-methenyltetrahydrofolate + NADPH [RHEA:22812]
